Benzoate degradation - Plantibacter flavus
KEGG pathway pflu00362
Organism: Plantibacter flavus (Prokaryotes > Bacteria > Actinomycetota > Plantibacter)
The steps and any description are KEGG's general ones. This genome's genes are matched to them by orthology.
Only part of this genome's gene assignments is listed here.
Class: Metabolism > Xenobiotics biodegradation and metabolism

Reactions:
* Catechol => 2-Hydroxymuconate semialdehyde. Catechol + Oxygen <=> 2-Hydroxymuconate semialdehyde (R00816, EC 1.13.11.2). Catalysed by catechol 2,3-dioxygenase: BWO91_03135.
* 3-Oxoadipyl-CoA => Succinyl-CoA + Acetyl-CoA. Succinyl-CoA + Acetyl-CoA <=> CoA + 3-Oxoadipyl-CoA (R00829, EC 2.3.1.16). Catalysed by acetyl-CoA acyltransferase: BWO91_18415.
* 3-Oxopimeloyl-CoA => Glutaryl-CoA. 3-Oxopimeloyl-CoA + CoA <=> Glutaryl-CoA + Acetyl-CoA (R05586, EC 2.3.1.16). Catalysed by acetyl-CoA acyltransferase: BWO91_18415.
* Acetoacetyl-CoA => Acetyl-CoA. 2 Acetyl-CoA <=> CoA + Acetoacetyl-CoA (R00238, EC 2.3.1.16, 2.3.1.9). Catalysed by acetyl-CoA C-acetyltransferase: BWO91_00470; acetyl-CoA acyltransferase: BWO91_18415.
* 3-Sulfocatechol => 2-Hydroxymuconate. 3-Sulfocatechol + Oxygen + H2O <=> 2-Hydroxymuconate + Sulfite (R07795, EC 1.13.11.2). Catalysed by catechol 2,3-dioxygenase: BWO91_03135.
